N-acetylmuramate degradation in Amycolatopsis dendrobii

Class: Amino-sugar metabolism. Proteins placed by automatic annotation (unreviewed entries).

Member: N-acetylmuramic acid 6-phosphate etherase (EC 4.2.1.126). Genes: murQ (H4281_38885, A0A7W3W5K8)
  N-acetyl-D-muramate 6-phosphate + H2O = N-acetyl-D-glucosamine 6-phosphate + (R)-lactate [RHEA:26410]
